Organism: Niabella ginsenosidivorans. Proteins placed by automatic annotation (unreviewed entries).

Sub-pathway: FMN from riboflavin (ATP route)
Step 1 of 1: riboflavin kinase (EC 2.7.1.26); FAD synthase (EC 2.7.7.2). Genes: A8C56_08655 (A0A1A9I894)
  riboflavin + ATP = FMN + ADP + H(+) [RHEA:14357]
  FMN + ATP + H(+) = FAD + diphosphate [RHEA:17237]

Pathway: FMN biosynthesis (cofactor biosynthesis) in Niabella ginsenosidivorans.
